A KEGG organism pathway
Organism: Halanaeroarchaeum sulfurireducens HSR2 (Prokaryotes > Archaea > Methanobacteriota > Halanaeroarchaeum)
Derived from the reference map by orthology, which does not show that the pathway is active here.

[Reaction sequence 1]
Step 1: 3-Methyl-2-oxobutanoic acid => 2-Dehydropantoate. 5,10-Methylenetetrahydrofolate + 3-Methyl-2-oxobutanoic acid + H2O <=> Tetrahydrofolate + 2-Dehydropantoate (R01226, EC 2.1.2.11). Catalysed by 3-methyl-2-oxobutanoate hydroxymethyltransferase: panB (HLASF_1428).
Step 2: 2-Dehydropantoate <=> (R)-Pantoate. (R)-Pantoate + NADP+ <=> 2-Dehydropantoate + NADPH + H+ (R02472, EC 1.1.1.169). Catalysed by 2-dehydropantoate 2-reductase: apbA (HLASF_1190), HLASF_1289.
Step 3: (R)-Pantoate => (R)-4-Phosphopantoate. ATP + (R)-Pantoate <=> ADP + (R)-4-Phosphopantoate (R09378, EC 2.7.1.169). Catalysed by pantoate kinase: HLASF_0581.
Step 4: (R)-4-Phosphopantoate => D-4'-Phosphopantothenate. ATP + (R)-4-Phosphopantoate + beta-Alanine <=> AMP + Diphosphate + D-4'-Phosphopantothenate (R09379, EC 6.3.2.36). Catalysed by 4-phosphopantoate---beta-alanine ligase: HLASF_0579.
Step 5: D-4'-Phosphopantothenate => (R)-4'-Phosphopantothenoyl-L-cysteine. CTP + D-4'-Phosphopantothenate + L-Cysteine <=> CMP + Diphosphate + (R)-4'-Phosphopantothenoyl-L-cysteine (R04231, EC 6.3.2.5). Catalysed by phosphopantothenoylcysteine decarboxylase / phosphopantothenate---cysteine ligase: dfp (HLASF_0821).
Step 6: (R)-4'-Phosphopantothenoyl-L-cysteine => Pantetheine 4'-phosphate. (R)-4'-Phosphopantothenoyl-L-cysteine <=> Pantetheine 4'-phosphate + CO2 (R03269, EC 4.1.1.36). Catalysed by phosphopantothenoylcysteine decarboxylase / phosphopantothenate---cysteine ligase: dfp.
Step 7: Pantetheine 4'-phosphate <=> Dephospho-CoA. ATP + Pantetheine 4'-phosphate <=> Diphosphate + Dephospho-CoA (R03035, EC 2.7.7.3). Catalysed by pantetheine-phosphate adenylyltransferase: coaD (HLASF_1618).
Step 8: Dephospho-CoA => CoA. GTP + Dephospho-CoA <=> GDP + CoA (R12608, EC 2.7.1.237). Catalysed by GTP-dependent dephospho-CoA kinase: HLASF_1983.

[Reaction sequence 2 (genes listed for only part of it)]
Step 1: L-Valine <=> 3-Methyl-2-oxobutanoic acid. L-Valine + 2-Oxoglutarate <=> 3-Methyl-2-oxobutanoic acid + L-Glutamate (R01214, EC 2.6.1.42). Catalysed by branched-chain amino acid aminotransferase: ilvE (HLASF_0222), pabC (HLASF_1877).
Step 2: 3-Methyl-2-oxobutanoic acid => 2-Dehydropantoate. Reaction R01226 (panB), as in step 1 of reaction sequence 1.
Step 3: 2-Dehydropantoate <=> (R)-Pantoate. Reaction R02472 (apbA, HLASF_1289), as in step 2 of reaction sequence 1.
Step 4: New starting compound: L-Aspartate => beta-Alanine. L-Aspartate <=> beta-Alanine + CO2 (R00489, EC 4.1.1.11). Catalysed by tyrosine decarboxylase / aspartate 1-decarboxylase: gadD (HLASF_0642).
Step 5: (R)-Pantoate + beta-Alanine => Pantothenate. Reaction R02473. No gene is listed for this step.

[Further reactions]
  Pyruvate => (S)-2-Acetolactate. (S)-2-Acetolactate + CO2 <=> 2 Pyruvate (R00226, EC 2.2.1.6). Catalysed by acetolactate synthase I/II/III large subunit: ilvH1 (HLASF_1859); acetolactate synthase I/III small subunit: ilvH2 (HLASF_1860).
  (S)-2-Acetolactate => (R)-2,3-Dihydroxy-3-methylbutanoate. (R)-2,3-Dihydroxy-3-methylbutanoate + NADP+ <=> (S)-2-Acetolactate + NADPH + H+ (R04439, EC 1.1.1.86). Catalysed by ketol-acid reductoisomerase: ilvC (HLASF_1861).
  (R)-2,3-Dihydroxy-3-methylbutanoate => 3-Methyl-2-oxobutanoic acid. (R)-2,3-Dihydroxy-3-methylbutanoate <=> 3-Methyl-2-oxobutanoic acid + H2O (R04441, EC 4.2.1.9). Catalysed by dihydroxy-acid dehydratase: ilvD (HLASF_1001).

The pathway described above: Pantothenate and CoA biosynthesis - Halanaeroarchaeum sulfurireducens HSR2
KEGG pathway hsu00770
Class: Metabolism > Metabolism of cofactors and vitamins

[Modules complete in this genome]
  Valine/isoleucine biosynthesis, pyruvate => valine / 2-oxobutanoate => isoleucine (M00019)
  Coenzyme A biosynthesis, archaea, 2-oxoisovalerate => 4-phosphopantoate => CoA (M00914)
